Heme O biosynthesis in Puniceibacterium sediminis

Class: Porphyrin-containing compound metabolism. Proteins placed by automatic annotation (unreviewed entries).

Sub-pathway: heme O from protoheme
Step 1 of 1: heme o synthase (EC 2.5.1.141). Genes: ctaB (SAMN06265370_10828, A0A238WXD6)
  heme b + (2E,6E)-farnesyl diphosphate + H2O = Fe(II)-heme o + diphosphate [RHEA:28070]
